starch biosynthesis

Organism: Zea mays Ky21
Source: MaizeGDB_E2P2_Ky21 E2P2 pathway table (computationally predicted pathway/genome database)

Identifier: PWY-622
Pathway class: Glycogen and Starch Biosynthesis
Part of: superpathway of sucrose and starch metabolism I (non-photosynthetic tissue)
Linked pathways: 3-phospho-D-glycerate -> Calvin-Benson-Bassham cycle; β-D-fructofuranose 6-phosphate -> Calvin-Benson-Bassham cycle; starch -> starch degradation II
Expected taxonomic range: Rhodophyta; Cyanobacteriota; Viridiplantae
Evidence in the reference record: experimental
References: PMID 10929100, 18400487, 23393426, 18815382, 11208806, 21185717, 12239416

Summary (from the reference record of this pathway):
General Background Glycogen and starch, megadalton-sized glucose polymers, are the major reservoir of readily available energy and carbon compounds in most living organisms, ranging from archaea, eubacteria and yeasts, up to higher eukaryotes including plants and animals. Only parasites seem to lack enzymes for the metabolism of these compounds [PMID 12175798]. The linkages between the glucose units in glycogen are comprised of approximately 90% α-1,4 linkages, with the remainder being α-1,6 branch glucosyl linkages. The average chain length is about 12 to 14 glucose units. T he structure of starch in higher plants differs from that of glycogen in animals and bacteria in that amylopectin, a major component of starch, has a highly organized structure designated as tandem-cluster structure, in which the structural unit clusters are tandem-linked to form amylopectin molecules. The tandem-cluster structure of amylopectin is considered to be synthesized by concerted reactions catalyzed by three classes of enzymes, i.e. starch synthase, starch branching enzyme and starch debranching enzyme, each of which is composed of multiple isozymes having different contribution to the cluster structure. In contrast, it is generally accepted that glycogen can be synthesized by a single form of glycogen synthase and glycogen branching enzyme in animals and bacteria. Glycogen and starch synthases are classified in two large and distinct famillies: the mammalian and yeast enzymes utilize UDP-α-D-glucose as the glucosyl group donor (see glycogen biosynthesis), while bacterial and plant enzymes prefer ADP-α-D-glucose (see glycogen biosynthesis I (from ADP-D-Glucose) and starch biosynthesis). It has been reported that cyanobacteria synthesize glycogen while red algae produce floridean-starch with structure that is intermediate between starch and glycogen, and that green algae accumulate amylopectin-like polysaccharides. However, some cyanobacteria have distinct α-polyglucans (which were designated as semi-amylopectin), making them a transition point between glycogen and starch biosynthesis [PMID 15695453]. About This Pathway Starch is an α-glucan. Its counter part in animals is glycogen. There are two types of starch: amylose and amylopectin. Amylose contains up to several thousand α-glucosyl units linked almost exclusively in α(1->4) linkage with very few branches of α(1->6) linkage. Amylose accounts for 30% of starch. Amylopectin, on the other hand is a much more branched molecule and contains up to several million glucosyl residues. Amylopectin accounts for 70% of starch. Starch is synthesized in plastids, including chloroplasts in photosynthetic tissues and amyloplasts in non-photosynthetic tissues such as seeds, roots, and tubers. Starch synthesized in chloroplasts of photosynthetic tissues is degraded to hexoses during the dark period. The derived hexoses are exported to the cytosol and used in sucrose synthesis. But the majority of hexoses derived from starch degradation are converted to triose phosphate which is then transported to the cytosol for sucrose synthesis. Sucrose can be readily transported to non-photosynthetic tissues to support plant growth or for starch synthesis in amyloplasts. The starch biosynthesis pathway depicted here includes both chloroplast and amyloplast pathways. The starting point for chloroplast pathway is fructose-6-phosphate, a product of photosynthetic carbon fixation. The starting point for amyloplast pathway is glucose-1-phosphate, a product of sucrose degradation. Studies from potato, pea, and maize indicate that glucose-6-phosphate, in addition to glucose-1-phosphate, can be imported into the amyloplast and can serve as the starting point for starch biosynthesis [PMID 10929100].

Reaction steps:
1. β-D-fructofuranose 6-phosphate <=> α-D-glucose 6-phosphate (EC 5.3.1.9; PGLUCISOM-RXN)
   enzyme: glucose-6-phosphate isomerase, encoded by Zm00031ab061840, Zm00031ab105050, Zm00031ab328620, Zm00031ab365180
2. D-glucopyranose 6-phosphate <=> α-D-glucopyranose 1-phosphate (EC 5.4.2.2; PHOSPHOGLUCMUT-RXN)
   enzyme: phosphoglucomutase (alpha-D-glucose-1,6-bisphosphate-dependent), encoded by Zm00031ab038980, Zm00031ab057270, Zm00031ab165690, Zm00031ab225110, Zm00031ab285460, Zm00031ab285520, Zm00031ab285530, Zm00031ab318390, Zm00031ab321330, Zm00031ab321350
3. H+ + α-D-glucopyranose 1-phosphate + ATP => ADP-α-D-glucose + diphosphate (EC 2.7.7.27; GLUC1PADENYLTRANS-RXN)
   enzyme: glucose-1-phosphate adenylyltransferase, encoded by Zm00031ab017680, Zm00031ab033570, Zm00031ab044730, Zm00031ab058740, Zm00031ab101710, Zm00031ab164980, Zm00031ab183170, Zm00031ab193390, Zm00031ab224160, Zm00031ab284070, Zm00031ab308700, Zm00031ab315980, Zm00031ab362450
4. ADP-α-D-glucose + a (1→4)-α-D-glucan => ADP + a (1→4)-α-D-glucan (EC 2.4.1.21; GLYCOGENSYN-RXN)
   enzyme: starch synthase, encoded by Zm00031ab072620, Zm00031ab191680, Zm00031ab199400, Zm00031ab202330, Zm00031ab232080, Zm00031ab265140, Zm00031ab267120, Zm00031ab290550, Zm00031ab368290, Zm00031ab390740, Zm00031ab430570, Zm00031ab448990
5. a (1→4)-α-D-glucan => a (1,6)-α-D-glucosyl-(1,4)-α-glucan (EC 2.4.1.18; RXN-14371)
   no enzyme is linked to this step in the database
6. n (1,6)-α-D-glucosyl-(1,4)-α-glucan + n H2O => n maltooligosaccharide + n (1,6)-α-D-glucosyl-(1,4)-α-glucan (EC 3.2.1.68; RXN-14380)
   enzyme: isoamylase, encoded by Zm00031ab089330, Zm00031ab105260, Zm00031ab180990, Zm00031ab187300, Zm00031ab247720, Zm00031ab298560, Zm00031ab328890, Zm00031ab338580, Zm00031ab415110, Zm00031ab415120, Zm00031ab432670, Zm00031ab436950
7. n (1,6)-α-D-glucosyl-(1,4)-α-glucan => n amylopectin (RXN-14374; location: chloroplast stroma)
   no enzyme is linked to this step in the database
8. ADP-α-D-glucose + n (1→4)-α-D-glucan => ADP + n α-amylose (EC 2.4.1.242; RXN-14378)
   enzyme: NDP-glucose--starch glucosyltransferase, encoded by Zm00031ab000080, Zm00031ab019300, Zm00031ab317700, Zm00031ab390810, Zm00031ab392770
   follows step 4
9. n α-amylose => n amylopectin (EC 2.4.1.18; RXN-14372)
   enzyme: 1,4-alpha-glucan branching enzyme, encoded by Zm00031ab054150, Zm00031ab087050, Zm00031ab237910, Zm00031ab252840, Zm00031ab282990, Zm00031ab290240, Zm00031ab294450, Zm00031ab372170, Zm00031ab386650, Zm00031ab439620
10. n amylopectin + α-amylose => n starch (RXN-14373)
   no enzyme is linked to this step in the database
   follows step 8, 7

Genes (66): Zm00031ab061840, Zm00031ab105050, Zm00031ab328620, Zm00031ab365180, Zm00031ab038980, Zm00031ab057270, Zm00031ab165690, Zm00031ab225110, Zm00031ab285460, Zm00031ab285520, Zm00031ab285530, Zm00031ab318390, Zm00031ab321330, Zm00031ab321350, Zm00031ab017680, Zm00031ab033570, Zm00031ab044730, Zm00031ab058740, Zm00031ab101710, Zm00031ab164980, Zm00031ab183170, Zm00031ab193390, Zm00031ab224160, Zm00031ab284070, Zm00031ab308700, Zm00031ab315980, Zm00031ab362450, Zm00031ab072620, Zm00031ab191680, Zm00031ab199400, Zm00031ab202330, Zm00031ab232080, Zm00031ab265140, Zm00031ab267120, Zm00031ab290550, Zm00031ab368290, Zm00031ab390740, Zm00031ab430570, Zm00031ab448990, Zm00031ab089330, Zm00031ab105260, Zm00031ab180990, Zm00031ab187300, Zm00031ab247720, Zm00031ab298560, Zm00031ab328890, Zm00031ab338580, Zm00031ab415110, Zm00031ab415120, Zm00031ab432670, Zm00031ab436950, Zm00031ab000080, Zm00031ab019300, Zm00031ab317700, Zm00031ab390810, Zm00031ab392770, Zm00031ab054150, Zm00031ab087050, Zm00031ab237910, Zm00031ab252840, Zm00031ab282990, Zm00031ab290240, Zm00031ab294450, Zm00031ab372170, Zm00031ab386650, Zm00031ab439620
